Mesd
Organism: Rattus norvegicus (translated from human by orthology)
Identifier: Q5U2R7
Protein name: LRP chaperone MESD

Regulation collected from pathway and interaction resources:
- A0A0G2JSI8 regulates transcription of Mesd [HTRIdb; PMID 20610535]
- Foxp3 regulates transcription of Mesd [HTRIdb; PMID 20554955]